One subsystem of EMBL GEMs Porphyromonas bennonis DSM 23058 JCM 16335, a genome-scale metabolic model of Porphyromonas bennonis DSM 23058 JCM 16335: 87 reactions and 30 genes.
The model file names no subsystems; reactions are grouped by the subsystem or pathway that their identifiers have in BiGG, VMH, KEGG or MetaCyc, so a group may be only a fragment of its pathway.

1. Adenylate kinase, EC 2.7.4.3
   AMP + ATP ⇌ 2 ADP  (cytosol)
   Genes: WP_018106710.1

2. Adentylate kinase (GTP), EC 2.7.4.4
   AMP + GTP ⇌ ADP + GDP  (cytosol)
   Genes: WP_018106710.1 or WP_018107149.1

3. Ap4A synthetase, EC 2.7.7
   2 ATP + H+ → P1,P4-Bis(5'-adenosyl) tetraphosphate + Diphosphate  (cytosol)
   Genes: WP_018107381.1

4. Ap4A hydrolase, EC 3.6.1.41
   P1,P4-Bis(5'-adenosyl) tetraphosphate + H2O → 2 ADP + 2 H+  (cytosol)

5. ATP amine hydrolysis (spontaneous), EC 3.5.4.18
   ATP + H+ + H2O → ITP + Ammonium  (cytosol)
   Genes: none (spontaneous)

6. Adentylate kinase (ITP)
   AMP + ITP ⇌ ADP + IDP  (cytosol)
   Genes: WP_018106710.1

7. Nucleoside-triphosphatase (ITP), EC 3.6.1.5
   H2O + ITP → H+ + IDP + Phosphate  (cytosol)
   Genes: WP_018106776.1

8. Nucleoside triphosphate pyrophosphorylase (itp), EC 3.6.1.8
   H2O + ITP → H+ + IMP + Diphosphate  (cytosol)
   Genes: WP_018106699.1

9. 5'-nucleotidase (IMP), EC 3.1.3.5
   H2O + IMP → Inosine + Phosphate  (cytosol)
   Genes: WP_018106508.1 or WP_025081785.1

10. Purine-nucleoside phosphorylase (Inosine), EC 2.4.2.15
   Inosine + Phosphate ⇌ Hypoxanthine + Alpha-D-Ribose 1-phosphate  (cytosol)
   Genes: WP_018106489.1 or WP_018106780.1

11. Hypoxanthine phosphoribosyltransferase (Hypoxanthine), EC 2.4.2.8
   Hypoxanthine + 5-Phospho-alpha-D-ribose 1-diphosphate → IMP + Diphosphate  (cytosol)
   Genes: WP_018106709.1

12. Purine-nucleoside phosphorylase (Deoxyinosine), EC 2.4.2.4
   Deoxyinosine + Phosphate ⇌ 2-Deoxy-D-ribose 1-phosphate + Hypoxanthine  (cytosol)
   Genes: WP_018106489.1 or WP_018106780.1

13. Deoxyuridine phosphorylase, EC 2.4.2.4
   Deoxyuridine + Phosphate ⇌ 2-Deoxy-D-ribose 1-phosphate + Uracil  (cytosol)
   Genes: WP_018106489.1 or WP_018106780.1

14. Purine-nucleoside phosphorylase (Deoxyadenosine), EC 2.4.2.1
   Deoxyadenosine + Phosphate ⇌ 2-Deoxy-D-ribose 1-phosphate + Adenine  (cytosol)
   Genes: WP_018106489.1 or WP_018106780.1

15. Purine-nucleoside phosphorylase (Deoxyguanosine), EC 2.4.2.4
   Deoxyguanosine + Phosphate ⇌ 2-Deoxy-D-ribose 1-phosphate + Guanine  (cytosol)
   Genes: WP_018106489.1 or WP_018106780.1

16. Guanine phosphoribosyltransferase, EC 2.4.2.8
   Guanine + 5-Phospho-alpha-D-ribose 1-diphosphate → GMP + Diphosphate  (cytosol)
   Genes: WP_018106709.1

17. Guanylate kinase (GMP:ATP), EC 2.7.4.8
   ATP + GMP ⇌ ADP + GDP  (cytosol)
   Genes: WP_018107149.1

18. 5'-nucleotidase (GMP), EC 3.1.3.5
   GMP + H2O → Guanosine + Phosphate  (cytosol)
   Genes: WP_018106508.1 or WP_018107802.1 or WP_025081785.1

19. Purine-nucleoside phosphorylase (Guanosine), EC 2.4.2.15
   Guanosine + Phosphate ⇌ Guanine + Alpha-D-Ribose 1-phosphate  (cytosol)
   Genes: WP_018106489.1 or WP_018106780.1

20. Purine-nucleoside phosphorylase (Adenosine), EC 2.4.2.1
   Adenosine + Phosphate ⇌ Adenine + Alpha-D-Ribose 1-phosphate  (cytosol)
   Genes: WP_018106489.1 or WP_018106780.1

21. Adenine phosphoribosyltransferase, EC 2.4.2.8
   Adenine + 5-Phospho-alpha-D-ribose 1-diphosphate → AMP + Diphosphate  (cytosol)
   Genes: WP_018106709.1

22. Purine-nucleoside phosphorylase (Xanthosine), EC 2.4.2.1
   Phosphate + Xanthosine ⇌ Alpha-D-Ribose 1-phosphate + Xanthine  (cytosol)
   Genes: WP_018106489.1 or WP_018106780.1

23. Xanthine phosphoribosyltransferase, EC 2.4.2.8
   5-Phospho-alpha-D-ribose 1-diphosphate + Xanthine → Diphosphate + Xanthosine 5'-phosphate  (cytosol)
   Genes: WP_018106709.1

24. 5'-nucleotidase (XMP), EC 3.1.3.5
   H2O + Xanthosine 5'-phosphate → Phosphate + Xanthosine  (cytosol)
   Genes: WP_018106508.1 or WP_018107802.1 or WP_025081785.1

25. Uracil phosphoribosyltransferase, EC 2.4.2.9
   5-Phospho-alpha-D-ribose 1-diphosphate + Uracil → Diphosphate + UMP  (cytosol)
   Genes: WP_018106650.1

26. 5'-nucleotidase (UMP), EC 3.1.3.5
   H2O + UMP → Phosphate + Uridine  (cytosol)
   Genes: WP_018106508.1 or WP_018106866.1 or WP_018107802.1 or WP_025081785.1

27. Uridine kinase  ATPUridine, EC 2.7.1.48
   ATP + Uridine → ADP + H+ + UMP  (cytosol)
   Genes: WP_018107532.1

28. UMP kinase, EC 2.7.4.4
   ATP + UMP ⇌ ADP + UDP  (cytosol)
   Genes: WP_018106739.1 or WP_018106774.1 or WP_025081549.1

29. Uridine kinase (GTP:Uridine), EC 2.7.1.48
   GTP + Uridine → GDP + H+ + UMP  (cytosol)
   Genes: WP_018107532.1

30. Cytosine deaminase, EC 3.5.4.1
   Cytosine + H+ + H2O → Ammonium + Uracil  (cytosol)
   Genes: WP_018107006.1

31. Cytidylate kinase (CMP), EC 2.7.4.25
   ATP + CMP ⇌ ADP + CDP  (cytosol)
   Genes: WP_018106739.1 or WP_025081549.1

32. Ribonucleoside-diphosphate reductase (CDP), EC 1.17.4.1
   CDP + Reduced thioredoxin → DCDP + H2O + Oxidized thioredoxin  (cytosol)
   Genes: WP_018106668.1 or WP_018106736.1

33. Cytidylate kinase (dCMP), EC 2.7.4.25
   ATP + DCMP ⇌ ADP + DCDP  (cytosol)
   Genes: WP_018106739.1

34. Deoxyadenylate kinase, EC 2.7.4.3
   ATP + DAMP ⇌ ADP + DADP  (cytosol)
   Genes: WP_018106710.1 or WP_025082104.1

35. Deoxyguanylate kinase (dGMP:ATP), EC 2.7.4.8
   ATP + DGMP ⇌ ADP + DGDP  (cytosol)
   Genes: WP_018107149.1

36. GTP diphosphohydrolase, EC 3.6.1.5
   GTP + 2 H2O → GMP + 2 H+ + 2 Phosphate  (cytosol)
   Genes: WP_018107448.1

37. GTP amine hydrolysis (spontaneous)
   GTP + H+ + H2O → Ammonium + XTP  (cytosol)
   Genes: none (spontaneous)

38. Nucleoside triphosphate pyrophosphorylase (xtp), EC 3.6.1.66
   H2O + XTP → H+ + Diphosphate + Xanthosine 5'-phosphate  (cytosol)
   Genes: WP_018106699.1

39. Nucleoside-diphosphate kinase (ATP:UDP), EC 2.7.4.6
   ATP + UDP ⇌ ADP + UTP  (cytosol)

40. Ribonucleoside triphosphate reductase  UTP, EC 1.17.4.2
   Reduced thioredoxin + UTP → DUTP + H2O + Oxidized thioredoxin  (cytosol)
   Genes: WP_018106592.1

41. DUTP diphosphatase, EC 3.6.1.23
   DUTP + H2O → DUMP + H+ + Diphosphate  (cytosol)
   Genes: WP_018106967.1

42. 5'-nucleotidase (dUMP), EC 3.1.3.89
   DUMP + H2O → Deoxyuridine + Phosphate  (cytosol)
   Genes: WP_018106508.1 or WP_018106866.1 or WP_018107802.1 or WP_025081785.1

43. Deoxyuridine kinase (ATP:Deoxyuridine), EC 2.7.1.21
   ATP + Deoxyuridine → ADP + DUMP + H+  (cytosol)
   Genes: WP_018106792.1

44. Thymidylate synthase, EC 2.1.1.45
   DUMP + 5,10-Methylenetetrahydrofolate → 7,8-Dihydrofolate + DTMP  (cytosol)
   Genes: WP_018107882.1

45. DTMP kinase, EC 2.7.4.9
   ATP + DTMP ⇌ ADP + DTDP  (cytosol)

46. Nucleoside-diphosphate kinase (ATP:dTDP), EC 2.7.4.6
   ATP + DTDP ⇌ ADP + DTTP  (cytosol)

47. 5'-nucleotidase (dTMP), EC 3.1.3.89
   DTMP + H2O → Phosphate + Thymidine  (cytosol)
   Genes: WP_018106508.1 or WP_018106866.1 or WP_018107802.1 or WP_025081785.1

48. Thymidine kinase (ATP:thymidine), EC 2.7.1.21
   ATP + Thymidine → ADP + DTMP + H+  (cytosol)
   Genes: WP_018106792.1

49. Uridylate kinase (dUMP), EC 2.7.4.9
   ATP + DUMP ⇌ ADP + DUDP  (cytosol)
   Genes: WP_018106739.1 or WP_018106774.1

50. Ribonucleoside-triphosphate reductase (UTP) (flavodoxin)
   UTP + Flavodoxin (reduced) - obsolete → DUTP + H2O + Flavodoxin (oxidized) - obsolete  (cytosol)
   Genes: WP_018106380.1 and WP_018106592.1

51. Ribonucleoside-triphosphate reductase (UTP) (flavodoxin)
   2 Flavodoxin reduced + 2 H+ + UTP → DUTP + 2 Flavodoxin semi oxidized + H2O  (cytosol)
   Genes: WP_018106380.1 and WP_018106592.1

52. Nicotinate-nucleotide adenylyltransferase, EC 2.7.7.18
   ATP + H+ + Nicotinate D-ribonucleotide ⇌ Deamino-NAD+ + Diphosphate  (cytosol)
   Genes: WP_018107150.1

53. 5'-nucleotidase (dIMP) (periplasm)
   DIMP + H2O → Deoxyinosine + Phosphate  (periplasm)
   Genes: WP_025081785.1

54. 5'-nucleotidase (dUMP), EC 3.1.3.89
   DUMP + H2O → Deoxyuridine + Phosphate  (periplasm)
   Genes: WP_025081785.1

55. 5'-nucleotidase (UMP), EC 3.1.3.5
   H2O + UMP → Phosphate + Uridine  (periplasm)
   Genes: WP_025081785.1

56. 5'-nucleotidase (dCMP), EC 3.1.3.89
   DCMP + H2O → Deoxycytidine + Phosphate  (cytosol)
   Genes: WP_018106508.1 or WP_018107802.1 or WP_025081785.1

57. Deoxycytidine deaminase, EC 3.5.4.5
   Deoxycytidine + H+ + H2O → Deoxyuridine + Ammonium  (cytosol)
   Genes: WP_018106474.1

58. 5'-nucleotidase (dCMP), EC 3.1.3.89
   DCMP + H2O → Deoxycytidine + Phosphate  (periplasm)
   Genes: WP_025081785.1

59. 5'-nucleotidase (CMP), EC 3.1.3.91
   CMP + H2O → Cytidine + Phosphate  (cytosol)
   Genes: WP_018106508.1 or WP_018107802.1 or WP_025081785.1

60. Cytidine deaminase, EC 3.5.4.5
   Cytidine + H+ + H2O → Ammonium + Uridine  (cytosol)
   Genes: WP_018106474.1

61. Cytidine kinase (GTP), EC 2.7.1.48
   Cytidine + GTP → CMP + GDP + H+  (cytosol)
   Genes: WP_018107532.1

62. 5'-nucleotidase (dAMP), EC 3.1.3.89
   DAMP + H2O → Deoxyadenosine + Phosphate  (cytosol)
   Genes: WP_018106508.1 or WP_018107802.1 or WP_025081785.1

63. 5'-nucleotidase (dAMP), EC 3.1.3.89
   DAMP + H2O → Deoxyadenosine + Phosphate  (periplasm)
   Genes: WP_025081785.1

64. 5'-nucleotidase (AMP), EC 3.1.3.5
   AMP + H2O → Adenosine + Phosphate  (cytosol)
   Genes: WP_018106508.1 or WP_018107802.1 or WP_025081785.1

65. Adenosine kinase, EC 2.7.1.74
   Adenosine + ATP → ADP + AMP + H+  (cytosol)
   Genes: WP_018106710.1

66. 5'-nucleotidase (dGMP), EC 3.1.3.89
   DGMP + H2O → Deoxyguanosine + Phosphate  (cytosol)
   Genes: WP_018106508.1 or WP_018107802.1 or WP_025081785.1

67. 5'-nucleotidase (dGMP), EC 3.1.3.89
   DGMP + H2O → Deoxyguanosine + Phosphate  (periplasm)
   Genes: WP_025081785.1

68. 5'-nucleotidase (GMP), EC 3.1.3.5
   GMP + H2O → Guanosine + Phosphate  (periplasm)
   Genes: WP_025081785.1

69. Nucleoside-triphosphatase (GTP), EC 3.6.5.6
   GTP + H2O → GDP + H+ + Phosphate  (cytosol)
   Genes: WP_018106776.1

70. Nucleoside-triphosphatase (CTP), EC 3.6.1.5
   CTP + H2O → CDP + H+ + Phosphate  (cytosol)
   Genes: WP_018106776.1

71. Pyruvate kinase(2), EC 2.7.1.40
   H+ + Phosphoenolpyruvate + UDP → Pyruvate + UTP  (cytosol)

72. Ribonucleoside-diphosphate reductase (ADP), EC 1.17.4.1
   ADP + Reduced thioredoxin → DADP + H2O + Oxidized thioredoxin  (cytosol)
   Genes: WP_018106668.1 or WP_018106736.1

73. Ribonucleoside-diphosphate reductase (GDP), EC 1.17.4.1
   GDP + Reduced thioredoxin → DGDP + H2O + Oxidized thioredoxin  (cytosol)
   Genes: WP_018106668.1 or WP_018106736.1

74. Ribonucleoside-diphosphate reductase (UDP), EC 1.17.4.1
   Reduced thioredoxin + UDP → DUDP + H2O + Oxidized thioredoxin  (cytosol)
   Genes: WP_018106668.1 or WP_018106736.1

75. Ribonucleoside triphosphate reductase  ATP, EC 1.17.4.2
   ATP + Reduced thioredoxin → DATP + H2O + Oxidized thioredoxin  (cytosol)
   Genes: WP_018106592.1

76. DATP amine hydrolysis (spontaneous)
   DATP + H+ + H2O → DITP + Ammonium  (cytosol)
   Genes: none (spontaneous)

77. Nucleoside triphosphate pyrophosphorylase (ditp), EC 3.6.1.66
   DITP + H2O → DIMP + H+ + Diphosphate  (cytosol)
   Genes: WP_018106699.1

78. 5'-nucleotidase (dIMP)
   DIMP + H2O → Deoxyinosine + Phosphate  (cytosol)
   Genes: WP_018106508.1

79. Ribonucleoside-triphosphate reductase (ATP) (flavodoxin)
   ATP + Flavodoxin (reduced) - obsolete → DATP + H2O + Flavodoxin (oxidized) - obsolete  (cytosol)
   Genes: WP_018106380.1 and WP_018106592.1

80. Ribonucleoside-triphosphate reductase (ATP) (flavodoxin)
   ATP + 2 Flavodoxin reduced + 2 H+ → DATP + 2 Flavodoxin semi oxidized + H2O  (cytosol)
   Genes: WP_018106380.1 and WP_018106592.1

81. Ribonucleoside triphosphate reductase  GTP, EC 1.17.4.2
   GTP + Reduced thioredoxin → DGTP + H2O + Oxidized thioredoxin  (cytosol)
   Genes: WP_018106592.1

82. Nucleoside triphosphate tripolyhydrolase, EC 3.1.5.1
   DGTP + H2O → Deoxyguanosine + Inorganic triphosphate  (cytosol)
   Genes: WP_026170509.1

83. Ribonucleoside-triphosphate reductase (GTP) (flavodoxin)
   GTP + Flavodoxin (reduced) - obsolete → DGTP + H2O + Flavodoxin (oxidized) - obsolete  (cytosol)
   Genes: WP_018106380.1 and WP_018106592.1

84. Ribonucleoside-triphosphate reductase (GTP) (flavodoxin)
   2 Flavodoxin reduced + GTP + 2 H+ → DGTP + 2 Flavodoxin semi oxidized + H2O  (cytosol)
   Genes: WP_018106380.1 and WP_018106592.1

85. Ribonucleoside triphosphate reductase  CTP, EC 1.17.4.2
   CTP + Reduced thioredoxin → DCTP + H2O + Oxidized thioredoxin  (cytosol)
   Genes: WP_018106592.1

86. Ribonucleoside-triphosphate reductase (CTP) (flavodoxin)
   CTP + Flavodoxin (reduced) - obsolete → DCTP + H2O + Flavodoxin (oxidized) - obsolete  (cytosol)
   Genes: WP_018106380.1 and WP_018106592.1

87. Ribonucleoside-triphosphate reductase (CTP) (flavodoxin)
   CTP + 2 Flavodoxin reduced + 2 H+ → DCTP + 2 Flavodoxin semi oxidized + H2O  (cytosol)
   Genes: WP_018106380.1 and WP_018106592.1

Subsystem: Nucleotide Salvage Pathway